Clusters of the STRING functional association network
Organism: Calidris pugnax
Each line gives the genes, then the name.

DTL (Denticleless E3 ubiquitin protein ligase homolog); DDA1 (DET1 and DDB1 associated 1); CUL4B (Cullin 4B); DCAF6 (DDB1 and CUL4 associated factor 6); DCAF17 (DDB1 and CUL4 associated factor 17); DDB1 (Damage specific DNA binding protein 1); DCAF12 (DDB1 and CUL4 associated factor 12); DCAF10 (DDB1 and CUL4 associated factor 10); CUL4A (Cullin 4A); DCAF5 (DDB1 and CUL4 associated factor 5); DCAF4 (DDB1 and CUL4 associated factor 4); FBXW5 (F-box and WD repeat domain containing 5); WDR76 (WD repeat domain 76); LOC106899938 (DDB1- and CUL4-associated factor 8-like); TRPC4AP (Transient receptor potential cation channel subfamily C member 4 assoc); USP24 (Ubiquitin specific peptidase 24); DCAF1 (DDB1 and CUL4 associated factor 1); ENSCPUP00000018940 (annotation not available); DDB2 (Damage specific DNA binding protein 2); AMBRA1 (Autophagy and beclin 1 regulator 1); CISD1 (CDGSH iron sulfur domain 1); WDTC1 (WD and tetratricopeptide repeats 1); CISD2 (CDGSH iron sulfur domain 2); COP1 (COP1 E3 ubiquitin ligase); DET1 (DET1 partner of COP1 E3 ubiquitin ligase) -> Cul4-RING E3 ubiquitin ligase complex
DTL (Denticleless E3 ubiquitin protein ligase homolog); DDA1 (DET1 and DDB1 associated 1); CUL4B (Cullin 4B); DCAF6 (DDB1 and CUL4 associated factor 6); DDB1 (Damage specific DNA binding protein 1); DCAF12 (DDB1 and CUL4 associated factor 12); DCAF10 (DDB1 and CUL4 associated factor 10); CUL4A (Cullin 4A); DCAF5 (DDB1 and CUL4 associated factor 5); DCAF4 (DDB1 and CUL4 associated factor 4); FBXW5 (F-box and WD repeat domain containing 5); LOC106899938 (DDB1- and CUL4-associated factor 8-like); TRPC4AP (Transient receptor potential cation channel subfamily C member 4 assoc); DCAF1 (DDB1 and CUL4 associated factor 1); ENSCPUP00000018940 (annotation not available); DDB2 (Damage specific DNA binding protein 2); WDTC1 (WD and tetratricopeptide repeats 1); COP1 (COP1 E3 ubiquitin ligase); DET1 (DET1 partner of COP1 E3 ubiquitin ligase) -> Cul4-RING E3 ubiquitin ligase complex
DDA1 (DET1 and DDB1 associated 1); CUL4B (Cullin 4B); DCAF6 (DDB1 and CUL4 associated factor 6); DDB1 (Damage specific DNA binding protein 1); DCAF12 (DDB1 and CUL4 associated factor 12); DCAF10 (DDB1 and CUL4 associated factor 10); DCAF5 (DDB1 and CUL4 associated factor 5); DCAF4 (DDB1 and CUL4 associated factor 4); LOC106899938 (DDB1- and CUL4-associated factor 8-like); TRPC4AP (Transient receptor potential cation channel subfamily C member 4 assoc); DCAF1 (DDB1 and CUL4 associated factor 1); ENSCPUP00000018940 (annotation not available); DDB2 (Damage specific DNA binding protein 2); WDTC1 (WD and tetratricopeptide repeats 1) -> Cul4-RING E3 ubiquitin ligase complex
DCAF6 (DDB1 and CUL4 associated factor 6); DDB1 (Damage specific DNA binding protein 1); DCAF5 (DDB1 and CUL4 associated factor 5); DCAF4 (DDB1 and CUL4 associated factor 4); DDB2 (Damage specific DNA binding protein 2) -> Cul4-RING E3 ubiquitin ligase complex
DDA1 (DET1 and DDB1 associated 1); CUL4B (Cullin 4B); DCAF10 (DDB1 and CUL4 associated factor 10); DCAF1 (DDB1 and CUL4 associated factor 1); ENSCPUP00000018940 (annotation not available); WDTC1 (WD and tetratricopeptide repeats 1) -> Cul4-RING E3 ubiquitin ligase complex
DTL (Denticleless E3 ubiquitin protein ligase homolog); CUL4A (Cullin 4A); FBXW5 (F-box and WD repeat domain containing 5); COP1 (COP1 E3 ubiquitin ligase); DET1 (DET1 partner of COP1 E3 ubiquitin ligase) -> Cul4A-RING E3 ubiquitin ligase complex
IKZF3 (IKAROS family zinc finger 3); GRAMD4 (GRAM domain containing 4); IKZF4 (IKAROS family zinc finger 4); IKZF1 (IKAROS family zinc finger 1); IKZF2 (IKAROS family zinc finger 2); CRBN (Cereblon) -> Mixed, incl. Found in ATP-dependent protease La (LON), and Regulation of B cell differentiation
LOC106898767 (Lysozyme g-like); PGBD5 (piggyBac transposable element derived 5); THAP9 (THAP domain containing 9); HARBI1 (Harbinger transposase derived 1); IGSF9B (Immunoglobulin superfamily member 9B) -> Mixed, incl. DDE transposase sub-family, and Transglycosylase SLT domain
KRT23 (Keratin 23); AREL1 (Apoptosis resistant E3 ubiquitin protein ligase 1); ZNF410 (Zinc finger protein 410); ZBTB18 (Zinc finger and BTB domain containing 18); PTAFR (Platelet activating factor receptor); MREG (Melanoregulin) -> Mixed, incl. Filamin/ABP280 repeat, and Inositol trisphosphate biosynthetic process
ZNF711 (Zinc finger protein 711); POF1B (POF1B actin binding protein); RNF24 (Ring finger protein 24); ZFX (Zinc finger protein X-linked); UNKL (Unk like zinc finger); FAM171A1 (Family with sequence similarity 171 member A1) -> Mixed, incl. Zfx / Zfy transcription activation region, and Uncharacterised protein family UPF0560
CFAP43 (Cilia and flagella associated protein 43); CFAP58 (Cilia and flagella associated protein 58); CFAP61 (Cilia and flagella associated protein 61); CFAP44 (Cilia and flagella associated protein 44); WDR66 (WD repeat domain 66); CFAP206 (Cilia and flagella associated protein 206); CCDC113 (Coiled-coil domain containing 113); CCDC89 (Coiled-coil domain containing 89); CCDC125 (Coiled-coil domain containing 125); ERICH3 (Glutamate rich 3); LOC106893436 (Radial spoke head 10 homolog B2-like); ENSCPUP00000025161 (annotation not available); HAX1 (HCLS1 associated protein X-1); ENSCPUP00000027002 (annotation not available); CCDC149 (Coiled-coil domain containing 149); CCDC30 (Coiled-coil domain containing 30) -> Mixed, incl. Sperm axoneme assembly, and Sarcoplasmic reticulum
CFAP43 (Cilia and flagella associated protein 43); CFAP58 (Cilia and flagella associated protein 58); CFAP61 (Cilia and flagella associated protein 61); CFAP44 (Cilia and flagella associated protein 44); WDR66 (WD repeat domain 66); CCDC89 (Coiled-coil domain containing 89); ERICH3 (Glutamate rich 3); LOC106893436 (Radial spoke head 10 homolog B2-like); ENSCPUP00000025161 (annotation not available); HAX1 (HCLS1 associated protein X-1); CCDC30 (Coiled-coil domain containing 30) -> Mixed, incl. Sperm axoneme assembly, and Sarcoplasmic reticulum
CFAP44 (Cilia and flagella associated protein 44); CCDC89 (Coiled-coil domain containing 89); ERICH3 (Glutamate rich 3); LOC106893436 (Radial spoke head 10 homolog B2-like); ENSCPUP00000025161 (annotation not available) -> Mixed, incl. Possible plasma membrane-binding motif in junctophilins, PIP-5-kinases and protein kinases., and Sperm axoneme assembly
CFAP206 (Cilia and flagella associated protein 206); CCDC113 (Coiled-coil domain containing 113); CCDC125 (Coiled-coil domain containing 125); ENSCPUP00000027002 (annotation not available); CCDC149 (Coiled-coil domain containing 149) -> Mixed, incl. Radial spoke, and Domain of unknown function (DUF4201)
CUL5 (Cullin 5); GPS1 (G protein pathway suppressor 1); DCUN1D5 (Defective in cullin neddylation 1 domain containing 5); FBXO11 (F-box protein 11); FEM1C (Fem-1 homolog C); KLHDC3 (Kelch domain containing 3); CAND1 (Cullin associated and neddylation dissociated 1); KLHDC10 (Kelch domain containing 10); STOML2 (Stomatin like 2); COPS8 (COP9 signalosome subunit 8); COPS7A (COP9 signalosome subunit 7A); FEM1B (Fem-1 homolog B); DCUN1D2 (Defective in cullin neddylation 1 domain containing 2); BTBD2 (BTB domain containing 2); ENSCPUP00000010230 (annotation not available); FBXO32 (F-box protein 32); NAE1 (NEDD8 activating enzyme E1 subunit 1); FBXO9 (F-box protein 9); RNF7 (Ring finger protein 7); ELOB (Elongin B); PPP1R42 (Protein phosphatase 1 regulatory subunit 42); COPS5 (COP9 signalosome subunit 5); ASB4 (Ankyrin repeat and SOCS box containing 4); LOC106886940 (Ankyrin repeat and SOCS box protein 4-like); FBXO25 (F-box protein 25); COPS3 (COP9 signalosome subunit 3); ZER1 (Zyg-11 related cell cycle regulator); APPBP2 (Amyloid beta precursor protein binding protein 2); DCUN1D4 (Defective in cullin neddylation 1 domain containing 4); ENSCPUP00000016890 (annotation not available); ENSCPUP00000016892 (annotation not available); ZYG11A (Protein zyg-11 homolog B); COPS4 (COP9 signalosome subunit 4); DCUN1D1 (Defective in cullin neddylation 1 domain containing 1); FEM1A (Fem-1 homolog A); RBX1 (Ring-box 1); LOC106892874 (Ankyrin repeat domain-containing protein 9-like); FBXL7 (F-box and leucine rich repeat protein 7); ENSCPUP00000024186 (annotation not available); ELOC (Elongin C); UBE2F (Ubiquitin conjugating enzyme E2 F (putative)); DCUN1D3 (Defective in cullin neddylation 1 domain containing 3); COPS7B (COP9 signalosome subunit 7B); COPS9 (COP9 signalosome subunit 9); KLHDC1 (Kelch domain containing 1); KLHDC2 (Kelch domain containing 2); COPS2 (COP9 signalosome subunit 2); BTBD1 (BTB domain containing 1); ENSCPUP00000027571 (annotation not available); CAND2 (Cullin associated and neddylation dissociated 2 (putative)); ENSCPUP00000027903 (annotation not available); CUL2 (Cullin 2); CACUL1 (CDK2 associated cullin domain 1); FBXL14 (F-box and leucine rich repeat protein 14); UBA3 (Ubiquitin like modifier activating enzyme 3); ARIH2 (Ariadne RBR E3 ubiquitin protein ligase 2) -> Mixed, incl. Cul2-RING ubiquitin ligase complex, and Protein neddylation
CUL5 (Cullin 5); DCUN1D5 (Defective in cullin neddylation 1 domain containing 5); FBXO11 (F-box protein 11); FEM1C (Fem-1 homolog C); KLHDC3 (Kelch domain containing 3); CAND1 (Cullin associated and neddylation dissociated 1); KLHDC10 (Kelch domain containing 10); FEM1B (Fem-1 homolog B); DCUN1D2 (Defective in cullin neddylation 1 domain containing 2); ENSCPUP00000010230 (annotation not available); FBXO32 (F-box protein 32); NAE1 (NEDD8 activating enzyme E1 subunit 1); FBXO9 (F-box protein 9); RNF7 (Ring finger protein 7); ELOB (Elongin B); ASB4 (Ankyrin repeat and SOCS box containing 4); LOC106886940 (Ankyrin repeat and SOCS box protein 4-like); FBXO25 (F-box protein 25); ZER1 (Zyg-11 related cell cycle regulator); APPBP2 (Amyloid beta precursor protein binding protein 2); DCUN1D4 (Defective in cullin neddylation 1 domain containing 4); ZYG11A (Protein zyg-11 homolog B); DCUN1D1 (Defective in cullin neddylation 1 domain containing 1); FEM1A (Fem-1 homolog A); RBX1 (Ring-box 1); LOC106892874 (Ankyrin repeat domain-containing protein 9-like); FBXL7 (F-box and leucine rich repeat protein 7); ELOC (Elongin C); UBE2F (Ubiquitin conjugating enzyme E2 F (putative)); DCUN1D3 (Defective in cullin neddylation 1 domain containing 3); KLHDC1 (Kelch domain containing 1); KLHDC2 (Kelch domain containing 2); ENSCPUP00000027571 (annotation not available); CAND2 (Cullin associated and neddylation dissociated 2 (putative)); ENSCPUP00000027903 (annotation not available); CUL2 (Cullin 2); CACUL1 (CDK2 associated cullin domain 1); FBXL14 (F-box and leucine rich repeat protein 14); UBA3 (Ubiquitin like modifier activating enzyme 3); ARIH2 (Ariadne RBR E3 ubiquitin protein ligase 2) -> Mixed, incl. Cul2-RING ubiquitin ligase complex, and Protein neddylation
CUL5 (Cullin 5); FEM1C (Fem-1 homolog C); KLHDC3 (Kelch domain containing 3); KLHDC10 (Kelch domain containing 10); FEM1B (Fem-1 homolog B); RNF7 (Ring finger protein 7); ELOB (Elongin B); ASB4 (Ankyrin repeat and SOCS box containing 4); LOC106886940 (Ankyrin repeat and SOCS box protein 4-like); ZER1 (Zyg-11 related cell cycle regulator); APPBP2 (Amyloid beta precursor protein binding protein 2); ZYG11A (Protein zyg-11 homolog B); FEM1A (Fem-1 homolog A); RBX1 (Ring-box 1); LOC106892874 (Ankyrin repeat domain-containing protein 9-like); ELOC (Elongin C); KLHDC1 (Kelch domain containing 1); KLHDC2 (Kelch domain containing 2); ENSCPUP00000027903 (annotation not available); CUL2 (Cullin 2); ARIH2 (Ariadne RBR E3 ubiquitin protein ligase 2) -> Cul2-RING ubiquitin ligase complex, and Cul5-RING ubiquitin ligase complex
FEM1C (Fem-1 homolog C); KLHDC3 (Kelch domain containing 3); KLHDC10 (Kelch domain containing 10); FEM1B (Fem-1 homolog B); ELOB (Elongin B); ZER1 (Zyg-11 related cell cycle regulator); APPBP2 (Amyloid beta precursor protein binding protein 2); ZYG11A (Protein zyg-11 homolog B); RBX1 (Ring-box 1); ELOC (Elongin C); KLHDC2 (Kelch domain containing 2); ENSCPUP00000027903 (annotation not available); CUL2 (Cullin 2) -> Cul2-RING ubiquitin ligase complex, and VCB complex
ELOB (Elongin B); RBX1 (Ring-box 1); ELOC (Elongin C); ENSCPUP00000027903 (annotation not available); CUL2 (Cullin 2) -> VCB complex, and Cullin
KLHDC3 (Kelch domain containing 3); KLHDC10 (Kelch domain containing 10); FEM1B (Fem-1 homolog B); APPBP2 (Amyloid beta precursor protein binding protein 2); KLHDC2 (Kelch domain containing 2) -> Ubiquitin-dependent protein catabolic process via the C-end degron rule pathway
CUL5 (Cullin 5); RNF7 (Ring finger protein 7); LOC106892874 (Ankyrin repeat domain-containing protein 9-like); KLHDC1 (Kelch domain containing 1); ARIH2 (Ariadne RBR E3 ubiquitin protein ligase 2) -> Cul5-RING ubiquitin ligase complex
DCUN1D5 (Defective in cullin neddylation 1 domain containing 5); FBXO11 (F-box protein 11); CAND1 (Cullin associated and neddylation dissociated 1); DCUN1D2 (Defective in cullin neddylation 1 domain containing 2); ENSCPUP00000010230 (annotation not available); FBXO32 (F-box protein 32); NAE1 (NEDD8 activating enzyme E1 subunit 1); FBXO9 (F-box protein 9); FBXO25 (F-box protein 25); DCUN1D4 (Defective in cullin neddylation 1 domain containing 4); DCUN1D1 (Defective in cullin neddylation 1 domain containing 1); FBXL7 (F-box and leucine rich repeat protein 7); UBE2F (Ubiquitin conjugating enzyme E2 F (putative)); DCUN1D3 (Defective in cullin neddylation 1 domain containing 3); ENSCPUP00000027571 (annotation not available); CAND2 (Cullin associated and neddylation dissociated 2 (putative)); CACUL1 (CDK2 associated cullin domain 1); FBXL14 (F-box and leucine rich repeat protein 14); UBA3 (Ubiquitin like modifier activating enzyme 3) -> Mixed, incl. Protein neddylation, and SCF complex assembly
FBXO11 (F-box protein 11); CAND1 (Cullin associated and neddylation dissociated 1); ENSCPUP00000010230 (annotation not available); FBXO32 (F-box protein 32); FBXO9 (F-box protein 9); FBXO25 (F-box protein 25); FBXL7 (F-box and leucine rich repeat protein 7); CAND2 (Cullin associated and neddylation dissociated 2 (putative)); CACUL1 (CDK2 associated cullin domain 1); FBXL14 (F-box and leucine rich repeat protein 14) -> Mixed, incl. SCF complex assembly, and Cullin family
FBXO11 (F-box protein 11); FBXO9 (F-box protein 9); CAND2 (Cullin associated and neddylation dissociated 2 (putative)); CACUL1 (CDK2 associated cullin domain 1); FBXL14 (F-box and leucine rich repeat protein 14) -> Mixed, incl. Cullin family, and SCF complex assembly
MAP3K2 (Mitogen-activated protein kinase kinase kinase 2); BRAF (B-Raf proto-oncogene, serine/threonine kinase); YWHAE (Tyrosine 3-monooxygenase/tryptophan 5-monooxygenase activation protein); ENSCPUP00000003175 (annotation not available); PAK3 (P21 (RAC1) activated kinase 3); YWHAZ (Tyrosine 3-monooxygenase/tryptophan 5-monooxygenase activation protein); SGK1 (Serum/glucocorticoid regulated kinase 1); YWHAQ (Tyrosine 3-monooxygenase/tryptophan 5-monooxygenase activation protein); LOC106893101 (GTP-binding protein Rhes-like); AKT3 (AKT serine/threonine kinase 3); AKT1 (AKT serine/threonine kinase 1); YWHAG (Tyrosine 3-monooxygenase/tryptophan 5-monooxygenase activation protein); RAF1 (Raf-1 proto-oncogene, serine/threonine kinase); RAPH1 (Ras-associated and pleckstrin homology domains-containing protein 1-li); ENSCPUP00000008722 (annotation not available); ENSCPUP00000008725 (annotation not available); MOS (MOS proto-oncogene, serine/threonine kinase); PPM1F (Protein phosphatase, Mg2+/Mn2+ dependent 1F); MAP2K5 (Mitogen-activated protein kinase kinase 5); MAP2K2 (Mitogen-activated protein kinase kinase 2); FOXO3 (Forkhead box O3); MAP3K19 (Mitogen-activated protein kinase kinase kinase 19); YWHAB (Tyrosine 3-monooxygenase/tryptophan 5-monooxygenase activation protein); SGK2 (Serum/glucocorticoid regulated kinase 2); MYOCD (Myocardin); YWHAH (Tyrosine 3-monooxygenase/tryptophan 5-monooxygenase activation protein); SLA (Src like adaptor); CDC25B (Cell division cycle 25B); CDCA7L (Cell division cycle associated 7 like); PPM1D (Protein phosphatase, Mg2+/Mn2+ dependent 1D); PRKCD (Protein kinase C delta); KSR1 (Kinase suppressor of ras 1); PEBP1 (Phosphatidylethanolamine binding protein 1); FOXO1 (Forkhead box O1); ILKAP (ILK associated serine/threonine phosphatase); MAPK7 (Mitogen-activated protein kinase 7); FAM107B (Family with sequence similarity 107 member B); FOXO4 (Forkhead box O4); FOXO6 (Forkhead box O6); MAP3K3 (Mitogen-activated protein kinase kinase kinase 3); DIRAS3 (DIRAS family GTPase 3); NR2C2AP (Nuclear receptor 2C2 associated protein); TECPR1 (Tectonin beta-propeller repeat containing 1); SFN (Stratifin); PDPK1 (3-phosphoinositide dependent protein kinase 1); MRTFB (Myocardin related transcription factor B); MAP2K1 (Mitogen-activated protein kinase kinase 1); LRRK1 (Leucine rich repeat kinase 1); MARK1 (Microtubule affinity regulating kinase 1); ENSCPUP00000027056 (annotation not available); LOC106889782 (Mitogen-activated protein kinase kinase kinase 3-like); RPS6KB1 (Ribosomal protein S6 kinase B1); RSKR (Ribosomal protein S6 kinase related) -> Mixed, incl. Regulation of localization of FOXO transcription factors, and RHO GTPases activate PKNs
NAE1 (NEDD8 activating enzyme E1 subunit 1); UBE2F (Ubiquitin conjugating enzyme E2 F (putative)); DCUN1D3 (Defective in cullin neddylation 1 domain containing 3); ENSCPUP00000027571 (annotation not available); UBA3 (Ubiquitin like modifier activating enzyme 3) -> Protein neddylation
BRAF (B-Raf proto-oncogene, serine/threonine kinase); YWHAE (Tyrosine 3-monooxygenase/tryptophan 5-monooxygenase activation protein); YWHAZ (Tyrosine 3-monooxygenase/tryptophan 5-monooxygenase activation protein); SGK1 (Serum/glucocorticoid regulated kinase 1); YWHAQ (Tyrosine 3-monooxygenase/tryptophan 5-monooxygenase activation protein); LOC106893101 (GTP-binding protein Rhes-like); AKT3 (AKT serine/threonine kinase 3); AKT1 (AKT serine/threonine kinase 1); YWHAG (Tyrosine 3-monooxygenase/tryptophan 5-monooxygenase activation protein); RAF1 (Raf-1 proto-oncogene, serine/threonine kinase); RAPH1 (Ras-associated and pleckstrin homology domains-containing protein 1-li); MOS (MOS proto-oncogene, serine/threonine kinase); MAP2K2 (Mitogen-activated protein kinase kinase 2); FOXO3 (Forkhead box O3); YWHAB (Tyrosine 3-monooxygenase/tryptophan 5-monooxygenase activation protein); SGK2 (Serum/glucocorticoid regulated kinase 2); YWHAH (Tyrosine 3-monooxygenase/tryptophan 5-monooxygenase activation protein); CDC25B (Cell division cycle 25B); PRKCD (Protein kinase C delta); KSR1 (Kinase suppressor of ras 1); PEBP1 (Phosphatidylethanolamine binding protein 1); FOXO1 (Forkhead box O1); MAPK7 (Mitogen-activated protein kinase 7); FAM107B (Family with sequence similarity 107 member B); FOXO4 (Forkhead box O4); FOXO6 (Forkhead box O6); DIRAS3 (DIRAS family GTPase 3); SFN (Stratifin); PDPK1 (3-phosphoinositide dependent protein kinase 1); MAP2K1 (Mitogen-activated protein kinase kinase 1); MARK1 (Microtubule affinity regulating kinase 1); ENSCPUP00000027056 (annotation not available); RPS6KB1 (Ribosomal protein S6 kinase B1) -> Mixed, incl. Regulation of localization of FOXO transcription factors, and RHO GTPases activate PKNs
GPS1 (G protein pathway suppressor 1); STOML2 (Stomatin like 2); COPS8 (COP9 signalosome subunit 8); COPS7A (COP9 signalosome subunit 7A); BTBD2 (BTB domain containing 2); PPP1R42 (Protein phosphatase 1 regulatory subunit 42); COPS5 (COP9 signalosome subunit 5); COPS3 (COP9 signalosome subunit 3); ENSCPUP00000016890 (annotation not available); ENSCPUP00000016892 (annotation not available); COPS4 (COP9 signalosome subunit 4); ENSCPUP00000024186 (annotation not available); COPS7B (COP9 signalosome subunit 7B); COPS9 (COP9 signalosome subunit 9); COPS2 (COP9 signalosome subunit 2); BTBD1 (BTB domain containing 1) -> Protein deneddylation, and Male genitalia morphogenesis
GPS1 (G protein pathway suppressor 1); STOML2 (Stomatin like 2); COPS8 (COP9 signalosome subunit 8); COPS7A (COP9 signalosome subunit 7A); PPP1R42 (Protein phosphatase 1 regulatory subunit 42); COPS5 (COP9 signalosome subunit 5); COPS3 (COP9 signalosome subunit 3); COPS4 (COP9 signalosome subunit 4); COPS7B (COP9 signalosome subunit 7B); COPS9 (COP9 signalosome subunit 9); COPS2 (COP9 signalosome subunit 2) -> Protein deneddylation, and Signalosome
BRAF (B-Raf proto-oncogene, serine/threonine kinase); YWHAE (Tyrosine 3-monooxygenase/tryptophan 5-monooxygenase activation protein); YWHAZ (Tyrosine 3-monooxygenase/tryptophan 5-monooxygenase activation protein); YWHAQ (Tyrosine 3-monooxygenase/tryptophan 5-monooxygenase activation protein); LOC106893101 (GTP-binding protein Rhes-like); YWHAG (Tyrosine 3-monooxygenase/tryptophan 5-monooxygenase activation protein); RAF1 (Raf-1 proto-oncogene, serine/threonine kinase); RAPH1 (Ras-associated and pleckstrin homology domains-containing protein 1-li); MOS (MOS proto-oncogene, serine/threonine kinase); MAP2K2 (Mitogen-activated protein kinase kinase 2); YWHAB (Tyrosine 3-monooxygenase/tryptophan 5-monooxygenase activation protein); YWHAH (Tyrosine 3-monooxygenase/tryptophan 5-monooxygenase activation protein); CDC25B (Cell division cycle 25B); PRKCD (Protein kinase C delta); KSR1 (Kinase suppressor of ras 1); PEBP1 (Phosphatidylethanolamine binding protein 1); MAPK7 (Mitogen-activated protein kinase 7); FAM107B (Family with sequence similarity 107 member B); DIRAS3 (DIRAS family GTPase 3); SFN (Stratifin); MAP2K1 (Mitogen-activated protein kinase kinase 1); MARK1 (Microtubule affinity regulating kinase 1) -> Mixed, incl. Chk1/Chk2(Cds1) mediated inactivation of Cyclin B:Cdk1 complex, and Negative feedback regulation of MAPK pathway
GPS1 (G protein pathway suppressor 1); COPS8 (COP9 signalosome subunit 8); COPS3 (COP9 signalosome subunit 3); COPS4 (COP9 signalosome subunit 4); COPS2 (COP9 signalosome subunit 2) -> Protein deneddylation
BRAF (B-Raf proto-oncogene, serine/threonine kinase); YWHAE (Tyrosine 3-monooxygenase/tryptophan 5-monooxygenase activation protein); YWHAZ (Tyrosine 3-monooxygenase/tryptophan 5-monooxygenase activation protein); YWHAQ (Tyrosine 3-monooxygenase/tryptophan 5-monooxygenase activation protein); YWHAG (Tyrosine 3-monooxygenase/tryptophan 5-monooxygenase activation protein); RAF1 (Raf-1 proto-oncogene, serine/threonine kinase); MOS (MOS proto-oncogene, serine/threonine kinase); MAP2K2 (Mitogen-activated protein kinase kinase 2); YWHAB (Tyrosine 3-monooxygenase/tryptophan 5-monooxygenase activation protein); YWHAH (Tyrosine 3-monooxygenase/tryptophan 5-monooxygenase activation protein); CDC25B (Cell division cycle 25B); PRKCD (Protein kinase C delta); KSR1 (Kinase suppressor of ras 1); PEBP1 (Phosphatidylethanolamine binding protein 1); MAPK7 (Mitogen-activated protein kinase 7); SFN (Stratifin); MAP2K1 (Mitogen-activated protein kinase kinase 1) -> Mixed, incl. Chk1/Chk2(Cds1) mediated inactivation of Cyclin B:Cdk1 complex, and Negative feedback regulation of MAPK pathway
ENSCPUP00000003234 (annotation not available); FBXO43 (F-box protein 43); FBXW11 (F-box and WD repeat domain containing 11); FBXW7 (F-box and WD repeat domain containing 7); BTRC (Beta-transducin repeat containing E3 ubiquitin protein ligase); LOC106897248 (F-box/WD repeat-containing protein 1A-like); ENSCPUP00000015323 (annotation not available); FBXO5 (F-box only protein 5-like); FBXO4 (F-box protein 4); FBXW2 (F-box and WD repeat domain containing 2); FBXO2 (F-box only protein 2-like); LOC106887754 (F-box only protein 6-like) -> Mixed, incl. Ubiquitin-protein transferase activator activity, and F-box associated region
FBXW7 (F-box and WD repeat domain containing 7); ENSCPUP00000015323 (annotation not available); FBXO4 (F-box protein 4); FBXO2 (F-box only protein 2-like); LOC106887754 (F-box only protein 6-like) -> F-box associated region, and Ubiquitin-protein transferase activator activity
BRAF (B-Raf proto-oncogene, serine/threonine kinase); YWHAE (Tyrosine 3-monooxygenase/tryptophan 5-monooxygenase activation protein); YWHAZ (Tyrosine 3-monooxygenase/tryptophan 5-monooxygenase activation protein); YWHAQ (Tyrosine 3-monooxygenase/tryptophan 5-monooxygenase activation protein); YWHAG (Tyrosine 3-monooxygenase/tryptophan 5-monooxygenase activation protein); RAF1 (Raf-1 proto-oncogene, serine/threonine kinase); YWHAB (Tyrosine 3-monooxygenase/tryptophan 5-monooxygenase activation protein); YWHAH (Tyrosine 3-monooxygenase/tryptophan 5-monooxygenase activation protein); CDC25B (Cell division cycle 25B); KSR1 (Kinase suppressor of ras 1); PEBP1 (Phosphatidylethanolamine binding protein 1); SFN (Stratifin) -> Chk1/Chk2(Cds1) mediated inactivation of Cyclin B:Cdk1 complex, and Negative feedback regulation of MAPK pathway
